# Bacterial chemotaxis - Jeotgalibaca arthritidis
KEGG pathway jar02030
Organism: Jeotgalibaca arthritidis (Prokaryotes > Bacteria > Bacilli > Jeotgalibaca)
Derived from the reference map by orthology, which does not show that the pathway is active here.
Class: Cellular Processes > Cell motility

Interactions and regulation (reference wiring, genes placed by orthology)
- Key: -> activation, -| inhibition, => induced expression, =| repressed expression, --- binding, -+- dissociation, ..> indirect effect, -/- lost interaction, ... state change.
- G7057_05455 [cheA] -> G7057_05465 [cheY]; G7057_05445 [cheB] (phosphorylation)
- G7057_05445 [cheB] -> G7057_05430 [mcp]/G7057_07670 [mcp] (demethylation, inhibition)
- G7057_05430 [mcp]/G7057_07670 [mcp] -> the complex of G7057_05435 [cheW]/G7057_05470 [cheW] + G7057_05455 [cheA]
- G7057_05465 [cheY] ..> the complex of fliY + fliM + fliG
- G7057_05465 [cheY] -+- G7057_05460 [cheC]
- G7057_05460 [cheC] --- G7057_05440 [cheD]
- G7057_05440 [cheD] -> G7057_05430 [mcp]/G7057_07670 [mcp]
- the complex of fliY + fliM + fliG ..> the complex of G7057_05595 [motA] + G7057_05600 [motB]
- G7057_05450 [cheR] -> G7057_05430 [mcp]/G7057_07670 [mcp] (methylation, inhibition)
- fliY -| G7057_05465 [cheY] (dephosphorylation)

Genes
- G7057_05430: methyl-accepting chemotaxis protein [K03406]
- G7057_07670: hypothetical protein [K03406]
- G7057_05455: chemotaxis protein CheA [K03407; EC 2.7.13.3]
- G7057_05435: chemotaxis protein CheW [K03408]
- G7057_05470: chemotaxis protein CheW [K03408]
- G7057_05465: response regulator [K03413]
- G7057_05460: chemotaxis protein CheC [K03410]
- G7057_05445: chemotaxis response regulator protein-glutamate methylesterase [K03412; EC 3.1.1.61, 3.5.1.44]
- G7057_05440: chemotaxis protein CheD [K03411; EC 3.5.1.44]
- G7057_05450: protein-glutamate O-methyltransferase CheR [K00575; EC 2.1.1.80]
- fliG (G7057_05550): flagellar motor switch protein FliG [K02410]
- fliM (G7057_05475): flagellar motor switch protein FliM [K02416]
- fliY (G7057_05480): flagellar motor switch phosphatase FliY [K02417]
- G7057_05595: motility protein A [K02556]
- G7057_05600: flagellar motor protein MotB [K02557]
